Selenocysteinyl-tRNA(Sec) biosynthesis in Colletotrichum orbiculare MAFF 240422

Class: Aminoacyl-tRNA biosynthesis. Proteins placed by automatic annotation (unreviewed entries).

Other members. Genes: Cob_v000428 (A0A484G6X2)
